Organism: Homoserinimonas aerilata. Proteins placed by automatic annotation (unreviewed entries).

Sub-pathway: L-homocysteine from S-adenosyl-L-homocysteine
Step 1 of 1: adenosylhomocysteinase (EC 3.13.2.1). Genes: ahcY (FB562_1702, A0A542YKJ9)
  S-adenosyl-L-homocysteine + H2O = L-homocysteine + adenosine [RHEA:21708]

Pathway: L-homocysteine biosynthesis (amino-acid biosynthesis) in Homoserinimonas aerilata.
